# Nitrogen metabolism - Corynebacterium jamesii
KEGG pathway cjam00910
Organism: Corynebacterium jamesii (Prokaryotes > Bacteria > Actinomycetota > Corynebacterium)
The steps and any description are KEGG's general ones. This genome's genes are matched to them by orthology.
Only part of this genome's gene assignments is listed here.
Class: Metabolism > Energy metabolism

Reactions:
* Ammonia => L-Glutamine. ATP + L-Glutamate + Ammonia <=> ADP + Orthophosphate + L-Glutamine (R00253, EC 6.3.1.2). Catalysed by glutamine synthetase: glnA (ACKFRT_05060).
